Regulon: AALP_AA1G246900 targets
Species: Arabis alpina
Database: PlantRegMap
Method: promoter scan with the factor's binding motif, no further support

Genes with the motif in their promoter (169):
AALP_AA1G004300 AALP_AA1G004400 AALP_AA1G011200 AALP_AA1G053600 AALP_AA1G063500 AALP_AA1G081000 AALP_AA1G092000 AALP_AA1G172300 AALP_AA1G173700 AALP_AA1G181400 AALP_AA1G199300 AALP_AA1G213600 AALP_AA1G240200 AALP_AA1G249000 AALP_AA1G271000 AALP_AA1G279300 AALP_AA1G302900 AALP_AA1G329900 AALP_AA1G330900 AALP_AA1G341000 AALP_AA1G341600 AALP_AA2G002600 AALP_AA2G024500 AALP_AA2G049900 AALP_AA2G051400
AALP_AA2G077800 AALP_AA2G103800 AALP_AA2G128100 AALP_AA2G134100 AALP_AA2G147000 AALP_AA2G188300 AALP_AA2G188800 AALP_AA2G190300 AALP_AA2G193500 AALP_AA2G193600 AALP_AA2G201100 AALP_AA2G201400 AALP_AA2G209700 AALP_AA2G228700 AALP_AA2G235500 AALP_AA2G249700 AALP_AA2G253400 AALP_AA3G012000 AALP_AA3G012100 AALP_AA3G018500 AALP_AA3G024300 AALP_AA3G028900 AALP_AA3G059700 AALP_AA3G062200 AALP_AA3G063500
AALP_AA3G068300 AALP_AA3G070500 AALP_AA3G138400 AALP_AA3G148400 AALP_AA3G156800 AALP_AA3G157400 AALP_AA3G172500 AALP_AA3G182400 AALP_AA3G198800 AALP_AA3G214100 AALP_AA3G217300 AALP_AA3G222800 AALP_AA3G224400 AALP_AA3G242500 AALP_AA3G262400 AALP_AA3G300100 AALP_AA3G303200 AALP_AA4G004300 AALP_AA4G041500 AALP_AA4G097300 AALP_AA4G101900 AALP_AA4G111100 AALP_AA4G128100 AALP_AA4G203900 AALP_AA4G204800
AALP_AA4G215700 AALP_AA4G255600 AALP_AA4G257700 AALP_AA4G260600 AALP_AA4G269000 AALP_AA5G022400 AALP_AA5G035200 AALP_AA5G042700 AALP_AA5G071600 AALP_AA5G080400 AALP_AA5G128400 AALP_AA5G202000 AALP_AA5G205400 AALP_AA5G242400 AALP_AA5G263900 AALP_AA5G264000 AALP_AA6G031500 AALP_AA6G036200 AALP_AA6G079900 AALP_AA6G088500 AALP_AA6G096600 AALP_AA6G110600 AALP_AA6G162800 AALP_AA6G170700 AALP_AA6G182400
AALP_AA6G219700 AALP_AA6G227700 AALP_AA6G228300 AALP_AA6G244100 AALP_AA6G251700 AALP_AA6G276200 AALP_AA6G287100 AALP_AA6G298000 AALP_AA6G304700 AALP_AA6G317300 AALP_AA6G319400 AALP_AA6G319500 AALP_AA6G338400 AALP_AA6G355500 AALP_AA7G021800 AALP_AA7G093000 AALP_AA7G109000 AALP_AA7G109100 AALP_AA7G119700 AALP_AA7G142500 AALP_AA7G152500 AALP_AA7G181200 AALP_AA7G186700 AALP_AA7G233000 AALP_AA7G237800
AALP_AA7G251200 AALP_AA8G001900 AALP_AA8G004200 AALP_AA8G021000 AALP_AA8G035700 AALP_AA8G038800 AALP_AA8G047500 AALP_AA8G132800 AALP_AA8G198500 AALP_AA8G222900 AALP_AA8G234000 AALP_AA8G241500 AALP_AA8G260800 AALP_AA8G277500 AALP_AA8G284300 AALP_AA8G334800 AALP_AA8G357500 AALP_AA8G357700 AALP_AA8G360500 AALP_AA8G369100 AALP_AA8G391600 AALP_AA8G430800 AALP_AA8G438500 AALP_AA8G456000 AALP_AA8G465100
AALP_AA8G466900 AALP_AA8G467600 AALP_AA8G469500 AALP_AA8G469600 AALP_AA8G500100 AALP_AA8G507900 AALP_AAs39239U000100 AALP_AAs39453U000100 AALP_AAs47440U000100 AALP_AAs47561U000400 AALP_AAs48948U000100 AALP_AAs51353U000600 AALP_AAs51730U000100 AALP_AAs55566U000200 AALP_AAs56592U000100 AALP_AAs59053U000100 AALP_AAs59973U000400 AALP_AAs60678U000100 AALP_AAs60715U001100
